MapMan bin: DNA damage response > photoreactivation > class II photolyase (PHR1)
Species: Panicum hallii
Database: MapMan bin assignment (PLAZA 5.0)
Identifier: 14.9.2
Parent bin: DNA damage response > photoreactivation

Genes assigned to this bin (1):
- Pahal.9G318100
